XMP biosynthesis via salvage pathway in Porphyromonas gulae

Class: Purine metabolism. Proteins placed by automatic annotation (unreviewed entries).

Sub-pathway: XMP from xanthine
Step 1 of 1: xanthine phosphoribosyltransferase (EC 2.4.2.22). Genes: xpt (HR15_09125, A0A099WV97)
  XMP + diphosphate = xanthine + 5-phospho-alpha-D-ribose 1-diphosphate [RHEA:10800]
